Organism: Calamus simplicifolius
Source: MapMan bin assignment (PLAZA 5.0)

Enzyme MurC (1):
CALSI_Maker00019182

Enzyme MurD (1):
CALSI_Maker00038966

Enzyme MurE (8):
CALSI_Maker00009677 CALSI_Maker00012390 CALSI_Maker00016688 CALSI_Maker00020244 CALSI_Maker00021578 CALSI_Maker00036353 CALSI_Maker00046826 CALSI_Maker00046832

Enzyme MurF (2):
CALSI_Maker00012862 CALSI_Maker00014129

D-alanine:D-alanine ligase (1):
CALSI_Maker00001336

MapMan bin: Cell cycle organisation > organelle division > plastid division > peptidoglycan system > UDP-N-acetylmuramic acid pentapeptide formation
Identifier: 13.6.1.8.2
Parent bin: Cell cycle organisation > organelle division > plastid division > peptidoglycan system
Child terms with annotated genes: Cell cycle organisation > organelle division > plastid division > peptidoglycan system > UDP-N-acetylmuramic acid pentapeptide formation > enzyme MurC (1); Cell cycle organisation > organelle division > plastid division > peptidoglycan system > UDP-N-acetylmuramic acid pentapeptide formation > enzyme MurD (1); Cell cycle organisation > organelle division > plastid division > peptidoglycan system > UDP-N-acetylmuramic acid pentapeptide formation > enzyme MurE (8); Cell cycle organisation > organelle division > plastid division > peptidoglycan system > UDP-N-acetylmuramic acid pentapeptide formation > enzyme MurF (2); Cell cycle organisation > organelle division > plastid division > peptidoglycan system > UDP-N-acetylmuramic acid pentapeptide formation > D-alanine:D-alanine ligase (DDL) (1)
